Pathway: Cortisol synthesis and secretion - Aotus nancymaae (Ma's night monkey)
KEGG pathway anan04927
Organism: Aotus nancymaae (Ma's night monkey) (Eukaryotes > Animals > Mammals > Primates)
Derived from the reference map by orthology, which does not show that the pathway is active here.
Class: Organismal Systems > Endocrine system

Interactions and regulation (reference wiring, genes placed by orthology)
- Key: -> activation, -| inhibition, => induced expression, =| repressed expression, --- binding, -+- dissociation, ..> indirect effect, -/- lost interaction, ... state change.
- MC2R --- MRAP
- POMC -> MC2R
- MC2R -> 105727565 [GNAS]/105727567 [GNAS]
- 105727565 [GNAS]/105727567 [GNAS] -> ADCY1 group (ADCY1, ADCY2, ADCY3, ADCY4, ADCY5, ADCY6, ADCY7, ADCY8, ADCY9)
- ADCY1 group -> 3',5'-Cyclic AMP
- 3',5'-Cyclic AMP -> PRKACB group (PRKACB, PRKACG, PRKACA, 105718960 [PKA], 105731947 [PKA])
- PRKACB group -| KCNK2
- PRKACB group -> NR5A1; NR4A1; SP1; PBX1; CREB1 group (CREB1, ATF2, ATF4, CREB3L3, CREB3L1, CREB3, CREB3L2, CREB3L4, CREB5, ATF6B)
- NR5A1 => CYP11B1; CYP17A1; STAR; NCEH1
- KCNK2 -> CACNA1G/CACNA1H/CACNA1I (indirect effect)
- CREB1 group => STAR; CYP11B1; CYP17A1; NCEH1
- PBX1 => CYP11B1; CYP17A1; STAR; NCEH1
- SP1 => CYP11B1; CYP17A1; STAR; NCEH1
- NR4A1 => CYP11B1; CYP17A1; STAR; NCEH1
- AGT -> AGTR1
- AGTR1 -> GNA11/105725245 [GNAQ]
- GNA11/105725245 [GNAQ] -> PLCB1 group (PLCB1, PLCB4, PLCB2, PLCB3)
- GNA11/105725245 [GNAQ] -| KCNK2 (indirect effect)
- PLCB1 group -> D-myo-Inositol 1,4,5-trisphosphate
- D-myo-Inositol 1,4,5-trisphosphate -> ITPR1/ITPR2/ITPR3
- NR0B1 -| NR5A1
- Calcium cation -| KCNK2

Genes
- CYP11B1 (105728099): steroid 11beta-monooxygenase [K00497; EC 1.14.15.4]
- CYP11A1 (105733476): cholesterol monooxygenase (side-chain-cleaving) [K00498; EC 1.14.15.6]
- CYP17A1 (105708253): steroid 17alpha-monooxygenase / 17alpha-hydroxyprogesterone deacetylase [K00512; EC 1.14.14.19, 1.14.14.32]
- CYP21A2 (105706379): steroid 21-monooxygenase [K00513; EC 1.14.14.16]
- AGTR1 (105706627): (RefSeq) type-1 angiotensin II receptor [K04166]
- MC2R (105730995): melanocortin 2 receptor [K04200]
- PRKACB (105710314): cAMP-dependent protein kinase catalytic subunit beta isoform X1 [K04345; EC 2.7.11.11]
- PRKACG (105718555): LOW QUALITY PROTEIN: cAMP-dependent protein kinase catalytic subunit gamma [K04345; EC 2.7.11.11]
- 105718960: protein kinase A [K04345; EC 2.7.11.11]
- PRKACA (105720944): cAMP-dependent protein kinase catalytic subunit alpha isoform X1 [K04345; EC 2.7.11.11]
- 105731947: protein kinase A [K04345; EC 2.7.11.11]
- ATF4 (105721811): cyclic AMP-dependent transcription factor ATF-4 [K04374]
- ATF2 (105730599): cyclic AMP-dependent transcription factor ATF-2 [K04450]
- NR4A1 (105715819): nuclear receptor subfamily 4 group A member 1 [K04465]
- 105727565: guanine nucleotide-binding protein G(s) subunit alpha [K04632]
- 105727567: guanine nucleotide-binding protein G(s) subunit alpha [K04632]
- 105725245: guanine nucleotide-binding protein G(q) subunit alpha [K04634]
- GNA11 (105706181): guanine nucleotide-binding protein subunit alpha-11 [K04635]
- SP1 (105715866): transcription factor Sp1 [K04684]
- CACNA1C (105733730): voltage-dependent calcium channel L type alpha-1C [K04850]
- CACNA1D (105722924): voltage-dependent calcium channel L type alpha-1D [K04851]
- CACNA1F (105730410): voltage-dependent calcium channel L type alpha-1F [K04853]
- CACNA1G (105724741): voltage-dependent calcium channel T type alpha-1G [K04854]
- CACNA1H (105728370): voltage-dependent calcium channel T type alpha-1H [K04855]
- CACNA1I (105721755): voltage-dependent calcium channel T type alpha-1I [K04856]
- CACNA1S (105721932): voltage-dependent calcium channel L type alpha-1S [K04857]
- KCNA4 (105717230): potassium voltage-gated channel Shaker-related subfamily A member 4 [K04877]
- KCNK2 (105722258): potassium channel subfamily K member 2 [K04913]
- KCNK3 (105733231): potassium channel subfamily K member 3 [K04914]
- ITPR1 (105730754): inositol 1,4,5-trisphosphate receptor type 1 [K04958]
- ITPR2 (105720568): inositol 1,4,5-trisphosphate receptor type 2 isoform X1 [K04959]
- ITPR3 (105723551): inositol 1,4,5-trisphosphate receptor type 3 [K04960]
- POMC (105717891): proopiomelanocortin [K05228]
- PLCB1 (105719088): 1-phosphatidylinositol 4,5-bisphosphate phosphodiesterase beta-1 isoform X1 [K05858; EC 3.1.4.11]
- PLCB4 (105719371): 1-phosphatidylinositol 4,5-bisphosphate phosphodiesterase beta-4 isoform X1 [K05858; EC 3.1.4.11]
- PLCB2 (105724146): 1-phosphatidylinositol 4,5-bisphosphate phosphodiesterase beta-2 isoform X1 [K05858; EC 3.1.4.11]
- PLCB3 (105724477): 1-phosphatidylinositol 4,5-bisphosphate phosphodiesterase beta-3 isoform X1 [K05858; EC 3.1.4.11]
- CREB1 (105712804): cyclic AMP-responsive element-binding protein 1 [K05870]
- ADCY1 (105721461): adenylate cyclase type 1 [K08041; EC 4.6.1.1]
- ADCY2 (105732981): adenylate cyclase type 2 [K08042; EC 4.6.1.1]
- ADCY3 (105717935): adenylate cyclase type 3 isoform X1 [K08043; EC 4.6.1.1]
- ADCY4 (105727843): adenylate cyclase type 4 isoform X1 [K08044; EC 4.6.1.1]
- ADCY5 (105733651): adenylate cyclase type 5 isoform X2 [K08045; EC 4.6.1.1]
- ADCY6 (105709451): adenylate cyclase type 6 isoform X3 [K08046; EC 4.6.1.1]
- ADCY7 (105730804): adenylate cyclase type 7 [K08047; EC 4.6.1.1]
- ADCY8 (105723783): adenylate cyclase type 8 isoform X1 [K08048; EC 4.6.1.1]
- ADCY9 (105709814): adenylate cyclase type 9 isoform X1 [K08049; EC 4.6.1.1]
- NR5A1 (105721215): steroidogenic factor 1 [K08560]
- NR0B1 (105714806): nuclear receptor subfamily 0 group B member 1 [K08562]
- CREB5 (105713960): cyclic AMP-responsive element-binding protein 5 [K09047]
- CREB3L3 (105705836): cyclic AMP-responsive element-binding protein 3 [K09048]
- CREB3L1 (105717325): cyclic AMP-responsive element-binding protein 3 [K09048]
- CREB3 (105724596): cyclic AMP-responsive element-binding protein 3 [K09048]
- CREB3L2 (105726304): cyclic AMP-responsive element-binding protein 3 [K09048]
- CREB3L4 (105733619): cyclic AMP-responsive element-binding protein 3 [K09048]
- ATF6B (105706381): cyclic AMP-dependent transcription factor ATF-6 beta [K09049]
- PBX1 (105728497): pre-B-cell leukemia transcription factor 1 [K09355]
- AGT (105722357): angiotensinogen [K09821]
- LDLR (105705784): (RefSeq) low-density lipoprotein receptor [K12473]
- SCARB1 (105713436): (RefSeq) scavenger receptor class B member 1 isoform X1 [K13885]
- NCEH1 (105727028): neutral cholesterol ester hydrolase 1 [K14349; EC 3.1.1.-]
- 105728522: calcium release-activated calcium channel protein 1 [K16056]
- STAR (105733521): steroidogenic acute regulatory protein, mitochondrial [K16931]
- PDE8A (105714820): high affinity cAMP-specific and IBMX-insensitive 3',5'-cyclic phosphodiesterase 8 [K18437; EC 3.1.4.53]
- PDE8B (105723884): high affinity cAMP-specific and IBMX-insensitive 3',5'-cyclic phosphodiesterase 8 [K18437; EC 3.1.4.53]
- MRAP (105713018): melanocortin-2 receptor accessory protein [K22398]
